Subunit: STIM1
Organism: Homo sapiens

Predicted complexes listed under this subunit:
- STIM1, STIM2 [hu.MAP2]
- STIM1, UBE2J1 [hu.MAP3]
- STIM1, BRINP3, STIM2 [hu.MAP2]
- RTCA, STIM1, IL22RA2, UBE2J1 [hu.MAP3]